One subsystem of Path2Models BMID000000140358, a genome-scale metabolic model of Xanthomonas campestris pv. vesicatoria (strain 85-10): 4 reactions and 8 genes.
The model assigns no subsystems; reactions are grouped by the KEGG pathway of their KEGG reaction, so a group may be only a fragment of its pathway. Arrows are two-way because the pipeline did not curate directions.

reaction | equation | compartment | EC | gene rule | PMID
(R)-3-Hydroxybutanoate:NAD+ oxidoreductase | (R)-3-hydroxybutanoate + NAD(+) <-> H(+) + NADH(2-) + acetoacetate | intracellular | 1.1.1.30 | XCV2206 or MetaCyc_GJF8_2264_MONOMER | -
(S)-3-hydroxy-3-methylglutaryl-CoA acetoacetate-lyase (acetyl-CoA-forming) | acetoacetate + acetyl-CoA(4-) <-> (3S)-3-hydroxy-3-methylglutaryl-CoA(5-) | intracellular | 4.1.3.4 | XCV1897 or MetaCyc_GJF8_1953_MONOMER | -
succinyl-CoA:acetoacetate CoA-transferase | acetoacetate + succinyl-CoA(5-) <-> acetoacetyl-CoA(4-) + succinate(2-) | intracellular | 2.8.3.5 | XCV3701 or XCV3702 | -
Acetyl-CoA:acetyl-CoA C-acetyltransferase | CoA + acetoacetyl-CoA(4-) <-> 2 acetyl-CoA(4-) | intracellular | 2.3.1.16, 2.3.1.9 | XCV0198 or XCV1401 | -

Subsystem: Synthesis and degradation of ketone bodies